RNA biosynthesis > organelle machinery > RNA polymerase activities > plastid-encoded RNA polymerase (PEP) complex > regulatory co-factor components
Lolium perenne, MapMan bin assignment (PLAZA 5.0)

Identifier: 15.6.1.2.3
Parent bin: RNA biosynthesis > organelle machinery > RNA polymerase activities > plastid-encoded RNA polymerase (PEP) complex
Child terms with annotated genes: RNA biosynthesis > organelle machinery > RNA polymerase activities > plastid-encoded RNA polymerase (PEP) complex > regulatory co-factor components > component TAC5 (1); RNA biosynthesis > organelle machinery > RNA polymerase activities > plastid-encoded RNA polymerase (PEP) complex > regulatory co-factor components > FSD2-interacting component PRDA1 (1); RNA biosynthesis > organelle machinery > RNA polymerase activities > plastid-encoded RNA polymerase (PEP) complex > regulatory co-factor components > component TAC7 (1); RNA biosynthesis > organelle machinery > RNA polymerase activities > plastid-encoded RNA polymerase (PEP) complex > regulatory co-factor components > component TAC9 (1); RNA biosynthesis > organelle machinery > RNA polymerase activities > plastid-encoded RNA polymerase (PEP) complex > regulatory co-factor components > component TAC13 (1); RNA biosynthesis > organelle machinery > RNA polymerase activities > plastid-encoded RNA polymerase (PEP) complex > regulatory co-factor components > component TAC16 (1); RNA biosynthesis > organelle machinery > RNA polymerase activities > plastid-encoded RNA polymerase (PEP) complex > regulatory co-factor components > component TAC17 (2); RNA biosynthesis > organelle machinery > RNA polymerase activities > plastid-encoded RNA polymerase (PEP) complex > regulatory co-factor components > component TAC18 (1); RNA biosynthesis > organelle machinery > RNA polymerase activities > plastid-encoded RNA polymerase (PEP) complex > regulatory co-factor components > component PRIN2 (1)

RNA biosynthesis > organelle machinery > RNA polymerase activities > plastid-encoded RNA polymerase (PEP) complex > regulatory co-factor components > component TAC5 (1):
- V3.Lp_chr2_0G17854

RNA biosynthesis > organelle machinery > RNA polymerase activities > plastid-encoded RNA polymerase (PEP) complex > regulatory co-factor components > FSD2-interacting component PRDA1 (1):
V3.Lp_chr5_0G1308

RNA biosynthesis > organelle machinery > RNA polymerase activities > plastid-encoded RNA polymerase (PEP) complex > regulatory co-factor components > component TAC7 (1):
V3.Lp_chr3_0G15598

RNA biosynthesis > organelle machinery > RNA polymerase activities > plastid-encoded RNA polymerase (PEP) complex > regulatory co-factor components > component TAC9 (1):
V3.Lp_chr3_0G24170

RNA biosynthesis > organelle machinery > RNA polymerase activities > plastid-encoded RNA polymerase (PEP) complex > regulatory co-factor components > component TAC13 (1):
- V3.Lp_scaffold_672G42

RNA biosynthesis > organelle machinery > RNA polymerase activities > plastid-encoded RNA polymerase (PEP) complex > regulatory co-factor components > component TAC16 (1):
V3.Lp_chr1_0G6188

RNA biosynthesis > organelle machinery > RNA polymerase activities > plastid-encoded RNA polymerase (PEP) complex > regulatory co-factor components > component TAC17 (2):
- V3.Lp_chr6_0G18906
- V3.Lp_chr2_0G20510

RNA biosynthesis > organelle machinery > RNA polymerase activities > plastid-encoded RNA polymerase (PEP) complex > regulatory co-factor components > component TAC18 (1):
- V3.Lp_chr1_0G11918

RNA biosynthesis > organelle machinery > RNA polymerase activities > plastid-encoded RNA polymerase (PEP) complex > regulatory co-factor components > component PRIN2 (1):
- V3.Lp_chr5_0G12188
